Acarbose and validamycin biosynthesis - Anaerolineaceae bacterium oral taxon 439
KEGG pathway abao00525
Organism: Anaerolineaceae bacterium oral taxon 439 (Prokaryotes > Bacteria > Chloroflexota > unclassified Anaerolineaceae)
The steps and any description are KEGG's general ones. This genome's genes are matched to them by orthology.
Class: Metabolism > Biosynthesis of other secondary metabolites

## Reactions
  Acarbose => Acarbose 7IV-phosphate. ATP + Acarbose <=> ADP + Acarbose 7IV-phosphate (R11184, EC 2.7.1.187). Catalysed by acarbose 7IV-phosphotransferase: BEQ56_01045.
  D-Glucose 1-phosphate => dTDP-glucose. dTTP + D-Glucose 1-phosphate <=> Diphosphate + dTDP-glucose (R02328, EC 2.7.7.24). Catalysed by glucose-1-phosphate thymidylyltransferase: BEQ56_00080, BEQ56_01310.
  dTDP-glucose => dTDP-4-oxo-6-deoxy-D-glucose. dTDP-glucose <=> dTDP-4-oxo-6-deoxy-D-glucose + H2O (R06513, EC 4.2.1.46). Catalysed by dTDP-glucose 4,6-dehydratase: BEQ56_01315, BEQ56_12935.
